Lipid metabolism > lipid A biosynthesis > tetra-acyl-disaccharide kinase (LpxK)
Eucalyptus grandis, MapMan bin assignment (PLAZA 5.0)

Identifier: 5.6.5
Parent bin: Lipid metabolism > lipid A biosynthesis

Genes assigned to this bin (1):
- LOC104450248 (probable tetraacyldisaccharide 4'-kinase, mitochondrial)
